MapMan bin: Protein homeostasis > proteolysis > metallopeptidase activities > FtsH endopeptidase activities > FtsH mitochondrial protease complexes > FtsH3/10 matrix-AAA protease heterodimers > component prohibitin
Species: Quercus lobata
Database: MapMan bin assignment (PLAZA 5.0)
Identifier: 19.4.5.8.1.2.2
Parent bin: Protein homeostasis > proteolysis > metallopeptidase activities > FtsH endopeptidase activities > FtsH mitochondrial protease complexes > FtsH3/10 matrix-AAA protease heterodimers

Genes assigned to this bin (2):
- LOC115955664 (prohibitin-3, mitochondrial-like)
- LOC115976505 (prohibitin-3, mitochondrial-like)
